TRNA-queuosine biosynthesis in Hanstruepera neustonica

Class: tRNA modification. Proteins placed by automatic annotation (unreviewed entries).

Member: tRNA-guanosine(34) preQ1 transglycosylase (EC 2.4.2.29). Genes: tgt (C1T31_07010, A0A2K1DZ10)
  7-aminomethyl-7-carbaguanine + guanosine(34) in tRNA = 7-aminomethyl-7-carbaguanosine(34) in tRNA + guanine [RHEA:24104]
Member: S-adenosylmethionine:tRNA ribosyltransferase-isomerase (EC 2.4.99.17). Genes: queA (C1T31_06175, A0A2K1E0W1)
  7-aminomethyl-7-carbaguanosine(34) in tRNA + S-adenosyl-L-methionine = epoxyqueuosine(34) in tRNA + adenine + L-methionine + 2 H(+) [RHEA:32155]
Member: epoxyqueuosine reductase (EC 1.17.99.6). Genes: queG (C1T31_06795, A0A2K1E184)
  epoxyqueuosine(34) in tRNA + AH2 = queuosine(34) in tRNA + A + H2O [RHEA:32159]
